AMP biosynthesis via salvage pathway in Niveomyces insectorum RCEF 264

Class: Purine metabolism. Proteins placed by automatic annotation (unreviewed entries).

Sub-pathway: AMP from adenine
Step 1 of 1: adenine phosphoribosyltransferase (EC 2.4.2.7). Genes: SPI_08318 (A0A167N7K5)
  AMP + diphosphate = 5-phospho-alpha-D-ribose 1-diphosphate + adenine [RHEA:16609]

Sub-pathway: AMP from adenosine
Step 1 of 1: adenosine kinase (EC 2.7.1.20). Genes: SPI_02836 (A0A167WU44)
  adenosine + ATP = AMP + ADP + H(+) [RHEA:20824]
